# Solute transport > channels > AMT family

Organism: Vanilla planifolia
Source: MapMan bin assignment (PLAZA 5.0)

Solute transport > channels > AMT family > ammonium transporter (AMT1) (1):
HPP92_022475

Solute transport > channels > AMT family > ammonium transporter (AMT2/3) (2):
- HPP92_013763
- HPP92_017663

Identifier: 24.3.4
Parent bin: Solute transport > channels
Child terms with annotated genes: Solute transport > channels > AMT family > ammonium transporter (AMT1) (1); Solute transport > channels > AMT family > ammonium transporter (AMT2/3) (2)
